Carbohydrate metabolism > sucrose metabolism > degradation > invertase activities
Beta vulgaris subsp. vulgaris, MapMan bin assignment (MapMan store resource 534)

Identifier: 3.1.4.1
Parent bin: Carbohydrate metabolism > sucrose metabolism > degradation
Child terms with annotated genes: Carbohydrate metabolism > sucrose metabolism > degradation > invertase activities > cell wall acid beta-fructofuranosidase (CWIN) (7); Carbohydrate metabolism > sucrose metabolism > degradation > invertase activities > vacuolar acid beta-fructofuranosidase (VIN) (2); Carbohydrate metabolism > sucrose metabolism > degradation > invertase activities > alkaline sucrose-specific invertase (CIN) (6); Carbohydrate metabolism > sucrose metabolism > degradation > invertase activities > vacuolar/cell wall invertase inhibitor (VIF2) (1); Carbohydrate metabolism > sucrose metabolism > degradation > invertase activities > vacuolar invertase inhibitor (VIF1) (1)

Carbohydrate metabolism > sucrose metabolism > degradation > invertase activities > cell wall acid beta-fructofuranosidase (CWIN) (7):
bv2_034520_mthe bv7_159240_owqs bv7_170560_jyup bv7_170570_jfzr bv7_170580_aiyc bv8_185370_sqks bv8_199320_azfg

Carbohydrate metabolism > sucrose metabolism > degradation > invertase activities > vacuolar acid beta-fructofuranosidase (VIN) (2):
- bv3_056080_iafj
- bv5_097930_juac

Carbohydrate metabolism > sucrose metabolism > degradation > invertase activities > alkaline sucrose-specific invertase (CIN) (6):
bv1_001200_oroi, bv1_016180_pewc, bv4_080050_ocda, bv9_214690_sjah, bv_007210_orig, bv1_002810_zahj

Carbohydrate metabolism > sucrose metabolism > degradation > invertase activities > vacuolar/cell wall invertase inhibitor (VIF2) (1):
- bv1_013370_zgug

Carbohydrate metabolism > sucrose metabolism > degradation > invertase activities > vacuolar invertase inhibitor (VIF1) (1):
bv7_170550_ywig
